Organism: Oryza sativa Japonica Group
Source: MapMan bin assignment (MapMan store resource 541)

Genes assigned to this bin (2):
- LOC4328690 (uncharacterized LOC4328690)
- LOC4341430 (uncharacterized LOC4341430)

MapMan bin: RNA biosynthesis > RNA polymerase II-dependent transcription > upstream transcription pausing > regulatory protein (BDR)
Identifier: 15.3.7.1
Parent bin: RNA biosynthesis > RNA polymerase II-dependent transcription > upstream transcription pausing
